Organism: Pontibacter korlensis. Proteins placed by automatic annotation (unreviewed entries).

Member: molybdopterin molybdotransferase (EC 2.10.1.1). Genes: PKOR_15315 (A0A0E3ZGL5)
  adenylyl-molybdopterin + molybdate = Mo-molybdopterin + AMP + H(+) [RHEA:35047]
Member: GTP 3',8-cyclase (EC 4.1.99.22). Genes: PKOR_15310 (A0A0E3UZ64)
  GTP + AH2 + S-adenosyl-L-methionine = (8S)-3',8-cyclo-7,8-dihydroguanosine 5'-triphosphate + 5'-deoxyadenosine + L-methionine + A + H(+) [RHEA:49576]
Member: cyclic pyranopterin monophosphate synthase (EC 4.6.1.17). Genes: PKOR_15320 (A0A0E3ZFA5)
  (8S)-3',8-cyclo-7,8-dihydroguanosine 5'-triphosphate = cyclic pyranopterin phosphate + diphosphate [RHEA:49580]
Other members. Genes: PKOR_15340 (A0A0E3UXF3)

Pathway: molybdopterin biosynthesis (cofactor biosynthesis) in Pontibacter korlensis.
